Thiamine diphosphate biosynthesis in Aspergillus awamori

Class: Cofactor biosynthesis. Proteins placed by automatic annotation (unreviewed entries).

Sub-pathway: thiamine phosphate from 4-amino-2-methyl-5-diphosphomethylpyrimidine and 4-methyl-5-(2-phosphoethyl)-thiazole
Step 1 of 1: thiamine phosphate synthase (EC 2.5.1.3); hydroxyethylthiazole kinase (EC 2.7.1.50). Genes: AAWM_11094 (A0A401L9M3)
  2-(2-carboxy-4-methylthiazol-5-yl)ethyl phosphate + 4-amino-2-methyl-5-(diphosphooxymethyl)pyrimidine + 2 H(+) = thiamine phosphate + CO2 + diphosphate [RHEA:47848]
  2-[(2R,5Z)-2-carboxy-4-methylthiazol-5(2H)-ylidene]ethyl phosphate + 4-amino-2-methyl-5-(diphosphooxymethyl)pyrimidine + 2 H(+) = thiamine phosphate + CO2 + diphosphate [RHEA:47844]
  4-methyl-5-(2-phosphooxyethyl)-thiazole + 4-amino-2-methyl-5-(diphosphooxymethyl)pyrimidine + H(+) = thiamine phosphate + diphosphate [RHEA:22328]
  5-(2-hydroxyethyl)-4-methylthiazole + ATP = 4-methyl-5-(2-phosphooxyethyl)-thiazole + ADP + H(+) [RHEA:24212]

Not placed at a step:
Member. Genes: AAWM_01088 (A0A401KFT3)
  N(6)-(pyridoxal phosphate)-L-lysyl-[4-amino-5-hydroxymethyl-2-methylpyrimidine phosphate synthase] + L-histidyl-[4-amino-5-hydroxymethyl-2-methylpyrimidine phosphate synthase] + 2 Fe(3+) + 4 H2O = L-lysyl-[4-amino-5-hydroxymethyl-2-methylpyrimidine phosphate synthase] + (2S)-2-amino-5-hydroxy-4-oxopentanoyl-[4-amino-5-hydroxymethyl-2-methylpyrimidine phosphate synthase] + 4-amino-2-methyl-5-(phosphooxymethyl)pyrimidine + 3-oxopropanoate + 2 Fe(2+) + 2 H(+) [RHEA:65756]
